Organism: Zea mays
Source: MapMan bin assignment (MapMan store resource 537)

Genes assigned to this bin (2):
- LOC100284281 (uncharacterized LOC100284281)
- LOC100283207 (guanylate kinase)

MapMan bin: Nucleotide metabolism > purines > phosphotransfers > guanylate kinase
Identifier: 6.1.4.2
Parent bin: Nucleotide metabolism > purines > phosphotransfers
